# Galactose metabolism - Shewanella polaris
KEGG pathway spol00052
Organism: Shewanella polaris (Prokaryotes > Bacteria > other Gammaproteobacteria > Shewanella)
Derived from the reference map by orthology, which does not show that the pathway is active here.
Class: Metabolism > Carbohydrate metabolism

Galactose degradation, Leloir pathway, galactose => alpha-D-glucose-1P (module M00632, partly present):
1) D-Galactose <=> alpha-D-Galactose (R10619, EC 5.1.3.3). Catalysed by aldose 1-epimerase: FH971_18425.
2) alpha-D-Galactose => alpha-D-Galactose 1-phosphate. ATP + alpha-D-Galactose <=> ADP + alpha-D-Galactose 1-phosphate (R01092, EC 2.7.1.6). Catalysed by galactokinase: galK (FH971_18420).
3) alpha-D-Galactose 1-phosphate + UDP-glucose <=> UDP-alpha-D-galactose + D-Glucose 1-phosphate. Reaction R00955. No gene is listed for this step.
4) UDP-alpha-D-galactose <=> UDP-glucose. UDP-glucose <=> UDP-alpha-D-galactose (R00291, EC 5.1.3.2). Catalysed by UDP-glucose 4-epimerase: galE (FH971_13035).

Further reactions:
* Sucrose => D-Glucose + D-Fructose. Sucrose + H2O <=> D-Fructose + D-Glucose (R00801, EC 3.2.1.20). Catalysed by alpha-glucosidase: FH971_08745, FH971_08820.
* D-Glucose 1-phosphate <=> UDP-glucose. UTP + D-Glucose 1-phosphate <=> Diphosphate + UDP-glucose (R00289, EC 2.7.7.9). Catalysed by UTP--glucose-1-phosphate uridylyltransferase: galU (FH971_05685), galU (FH971_12715).
* D-Glucose 1-phosphate <=> alpha-D-Glucose 6-phosphate (R00959, EC 5.4.2.2). Catalysed by phosphoglucomutase: FH971_10395.
